N-acetylneuraminate degradation in Trichuris trichiura

Class: Amino-sugar metabolism. Proteins placed by automatic annotation (unreviewed entries).

Sub-pathway: D-fructose 6-phosphate from N-acetylneuraminate
Step 3 of 5: N-acylglucosamine-6-phosphate 2-epimerase (EC 5.1.3.9). Genes: TTRE_0000598601 (A0A077ZDW5)
  an N-acyl-D-glucosamine 6-phosphate = an N-acyl-D-mannosamine 6-phosphate [RHEA:23932]

Not placed at a step:
Member: N-acylglucosamine 2-epimerase (EC 5.1.3.8). Genes: TTRE_0000704601 (A0A077ZEF9)
  an N-acyl-D-glucosamine = an N-acyl-D-mannosamine [RHEA:19033]
